Organism: Ophiobolus disseminans. Proteins placed by automatic annotation (unreviewed entries).

Member: enoyl-CoA hydratase 2 (EC 4.2.1.119); (3R)-hydroxyacyl-CoA dehydrogenase (EC 1.1.1.n12). Genes: CC86DRAFT_447194 (A0A6A6ZVD3)
  a (3R)-3-hydroxyacyl-CoA = a (2E)-enoyl-CoA + H2O [RHEA:26526]
  a (3R)-3-hydroxyacyl-CoA + NAD(+) = a 3-oxoacyl-CoA + NADH + H(+) [RHEA:32711]
Other members. Genes: CC86DRAFT_443392 (A0A6A7ACH8)

Pathway: fatty acid beta-oxidation (lipid metabolism) in Ophiobolus disseminans.
